Organism: Fragaria vesca
Source: MapMan bin assignment (PLAZA 5.0)

Substate (1):
FvH4_5g25720

Subgroup 2 (1):
FvH4_2g19060

Subgroup 3 (1):
FvH4_2g24980

Substate (2):
FvH4_5g03751, FvH4_7g15752

Substate (1):
FvH4_6g18170

Substate (3):
FvH4_5g06740, FvH4_1g17510, FvH4_1g00430

Substate (1):
FvH4_4g36690

Subgroup 8 (4):
FvH4_1g28561, FvH4_2g24040, FvH4_4g14240, FvH4_7g23081

Subgroup 9 (4):
FvH4_2g27041, FvH4_2g28021, FvH4_3g42042, FvH4_7g25521

Subgroup 10 (2):
FvH4_2g04110 FvH4_1g17440

Subgroup 11 (1):
FvH4_1g17280

MapMan bin: Protein homeostasis > ubiquitin-proteasome system > ubiquitin-fold protein conjugation > Cullin-based ubiquitylation complexes > CUL3-BTB E3 ubiquitin ligase complexes > BTB/POZ substrate adaptor activities
Identifier: 19.2.2.8.2.2
Parent bin: Protein homeostasis > ubiquitin-proteasome system > ubiquitin-fold protein conjugation > Cullin-based ubiquitylation complexes > CUL3-BTB E3 ubiquitin ligase complexes
Child terms with annotated genes: Protein homeostasis > ubiquitin-proteasome system > ubiquitin-fold protein conjugation > Cullin-based ubiquitylation complexes > CUL3-BTB E3 ubiquitin ligase complexes > BTB/POZ substrate adaptor activities > substate adaptor (NPH3) (1); Protein homeostasis > ubiquitin-proteasome system > ubiquitin-fold protein conjugation > Cullin-based ubiquitylation complexes > CUL3-BTB E3 ubiquitin ligase complexes > BTB/POZ substrate adaptor activities > substrate adaptor (DOT3) (1); Protein homeostasis > ubiquitin-proteasome system > ubiquitin-fold protein conjugation > Cullin-based ubiquitylation complexes > CUL3-BTB E3 ubiquitin ligase complexes > BTB/POZ substrate adaptor activities > substrate adaptor (SETH6) (1); Protein homeostasis > ubiquitin-proteasome system > ubiquitin-fold protein conjugation > Cullin-based ubiquitylation complexes > CUL3-BTB E3 ubiquitin ligase complexes > BTB/POZ substrate adaptor activities > substate adaptor (LRB) (2); Protein homeostasis > ubiquitin-proteasome system > ubiquitin-fold protein conjugation > Cullin-based ubiquitylation complexes > CUL3-BTB E3 ubiquitin ligase complexes > BTB/POZ substrate adaptor activities > substate adaptor (FBL) (1); Protein homeostasis > ubiquitin-proteasome system > ubiquitin-fold protein conjugation > Cullin-based ubiquitylation complexes > CUL3-BTB E3 ubiquitin ligase complexes > BTB/POZ substrate adaptor activities > substate adaptor (BT) (3); Protein homeostasis > ubiquitin-proteasome system > ubiquitin-fold protein conjugation > Cullin-based ubiquitylation complexes > CUL3-BTB E3 ubiquitin ligase complexes > BTB/POZ substrate adaptor activities > substate adaptor (BPH1) (1); Protein homeostasis > ubiquitin-proteasome system > ubiquitin-fold protein conjugation > Cullin-based ubiquitylation complexes > CUL3-BTB E3 ubiquitin ligase complexes > BTB/POZ substrate adaptor activities > substrate adaptor (BPM) (4); Protein homeostasis > ubiquitin-proteasome system > ubiquitin-fold protein conjugation > Cullin-based ubiquitylation complexes > CUL3-BTB E3 ubiquitin ligase complexes > BTB/POZ substrate adaptor activities > substrate adaptor (AHT) (4); Protein homeostasis > ubiquitin-proteasome system > ubiquitin-fold protein conjugation > Cullin-based ubiquitylation complexes > CUL3-BTB E3 ubiquitin ligase complexes > BTB/POZ substrate adaptor activities > substrate adaptor (NPY) (2); Protein homeostasis > ubiquitin-proteasome system > ubiquitin-fold protein conjugation > Cullin-based ubiquitylation complexes > CUL3-BTB E3 ubiquitin ligase complexes > BTB/POZ substrate adaptor activities > substrate adaptor (NCL/NCH) (1)
